A KEGG organism pathway
Organism: Gordonia phthalatica (Prokaryotes > Bacteria > Actinomycetota > Gordonia)
Projected from a reference pathway through KEGG orthologs, so not all of it need apply to this organism.

Reactions
- Acrylamide => Acrylic acid. Acrylic acid + Ammonia <=> Acrylamide + H2O (R05551, EC 3.5.1.4). Catalysed by amidase: ACH46_02440, ACH46_08815.
- 3-Vinylcatechol => 2-Hydroxy-6-oxoocta-2,4,7-trienoate. 3-Vinylcatechol + Oxygen <=> 2-Hydroxy-6-oxoocta-2,4,7-trienoate (R05404, EC 1.13.11.2). Catalysed by catechol 2,3-dioxygenase: ACH46_18260.
- 2-Hydroxy-6-oxoocta-2,4,7-trienoate => Acrylic acid + 2-Hydroxy-2,4-pentadienoate. 2-Hydroxy-6-oxoocta-2,4,7-trienoate + H2O <=> 2-Hydroxy-2,4-pentadienoate + Acrylic acid (R05362, EC 3.7.1.9). Catalysed by 2-hydroxymuconate-semialdehyde hydrolase: ACH46_18245.
- Phenylacetaldehyde => Phenylacetic acid. Phenylacetaldehyde + NAD+ + H2O <=> Phenylacetic acid + NADH + H+ (R02536, EC 1.2.1.39). Catalysed by phenylacetaldehyde dehydrogenase: ACH46_16235, ACH46_13905.
- 2-Phenylacetamide => Phenylacetic acid. 2-Phenylacetamide + H2O <=> Phenylacetic acid + Ammonia (R02540, EC 3.5.1.4). Catalysed by amidase: ACH46_02440, ACH46_08815.

Compounds on the reference map, across all species
Fumarate; Acetoacetate; (S)-Lactate; Acrylic acid; Homogentisate; 2-Hydroxy-2,4-pentadienoate; Phenylacetaldehyde; Lactoyl-CoA; Propenoyl-CoA; 4-Maleylacetoacetate; 4-Fumarylacetoacetate; Acrylamide; Acrylonitrile; 2-Phenylacetamide; 3-Hydroxyphenylacetate; 2-Hydroxyphenylacetate; Styrene; Styrene-cis-2,3-dihydrodiol; 3-Vinylcatechol; Phenylacetic acid; 2-Hydroxy-6-oxoocta-2,4,7-trienoate; Phenylacetonitrile; (Z)-Phenylacetaldehyde oxime; (S)-2-Phenyloxirane

The pathway described above: Styrene degradation - Gordonia phthalatica
KEGG pathway goq00643
Class: Metabolism > Xenobiotics biodegradation and metabolism

Related pathways
- Citrate cycle (TCA cycle); Phenylalanine metabolism; Benzoate degradation; Pyruvate metabolism; Propanoate metabolism
